A KEGG organism pathway
Organism: Falco cherrug (Saker falcon) (Eukaryotes > Animals > Birds > Falconiformes)
Projected from a reference pathway through KEGG orthologs, so not all of it need apply to this organism.

Interactions and regulation (reference wiring, genes placed by orthology):
- IL6 activates the complex of IL6ST + IL6R.
- IFNK/102059593 [IFNA] activates the complex of IFNAR2 + IFNAR1.
- CCL19 activates ACKR4 and CCR7.
- CCL21 activates ACKR4 and CCR7.
- 102046032 [CCL4]/102046204 [CCL4]/102048973 [CCL4] activates 102053209 [CCR5]/102058061 [CCR5]/102058232 [CCR5].
- 102051634 [IL8]/102056940 [IL8] activates 102053362 [CXCR2].
- 102059582 [IL4] activates the complex of IL4R + IL2RG.
- IL7 activates the complex of IL7R + IL2RG.
- IL12A/IL12B activates the complex of IL12RB2 + IL12RB1.
- IL23A activates the complex of IL12RB1 + IL23R.
- IFNG activates the complex of IFNGR2 + IFNGR1.
- FASLG activates TNFRSF6B and FAS.
- TGFB2 is linked to the complex of TGFBR1 + TGFBR2/102048632 [TGFBR2] (relation type not given).
- TGFB3 is linked to the complex of TGFBR1 + TGFBR2/102048632 [TGFBR2] and the complex of ACVRL1 + TGFBR2/102048632 [TGFBR2] (relation type not given).
- GDF15 is linked to TGFBR2/102048632 [TGFBR2] (relation type not given).
- BMP2/102050671 [BMP2]/106631726 [BMP2] activates the complex of BMPR1A + ACVR2A, the complex of BMPR1A + ACVR2B, the complex of BMPR1A + BMPR2, the complex of ACVR2A + BMPR1B, the complex of BMPR1B + ACVR2B and the complex of BMPR2 + BMPR1B.
- BMP4 activates the complex of BMPR1A + ACVR2A, the complex of BMPR1A + ACVR2B, the complex of BMPR1A + BMPR2, the complex of ACVR2A + BMPR1B, the complex of BMPR1B + ACVR2B and the complex of BMPR2 + BMPR1B.
- GDF5 activates the complex of BMPR1A + ACVR2A, the complex of BMPR1A + ACVR2B, the complex of BMPR1A + BMPR2, the complex of ACVR2A + BMPR1B, the complex of BMPR1B + ACVR2B and the complex of BMPR2 + BMPR1B.
- GDF6 activates the complex of BMPR1A + ACVR2A, the complex of BMPR1A + ACVR2B, the complex of BMPR1A + BMPR2, the complex of ACVR2A + BMPR1B, the complex of BMPR1B + ACVR2B and the complex of BMPR2 + BMPR1B.
- CCL17 activates 102058923 [CCR4].
- 102046369 [CCL5] activates 102058923 [CCR4] and 102053209 [CCR5]/102058061 [CCR5]/102058232 [CCR5].
- 114016258 [IL9] activates the complex of 106630798 [IL9R] + IL2RG.
- IL15 activates the complex of IL15RA + IL2RG + IL2RB.
- EBI3 activates IL6ST.
- 102050776 [IL1B] activates the complex of IL1RAP + 102060155 [IL1R1] and IL1R2.
- 102058084 [IL1RN] activates IL1R2.
- 102058084 [IL1RN] inhibits the complex of IL1RAP + 102060155 [IL1R1].
- TNFSF15 activates TNFRSF6B.
- TNFSF10 activates 102053169 [TNFRSF10A_B].
- GDF2 is linked to the complex of ACVRL1 + ACVR2A and the complex of ACVRL1 + BMPR2 (relation type not given).
- BMP10 is linked to the complex of ACVRL1 + ACVR2A and the complex of ACVRL1 + BMPR2 (relation type not given).
- INHA is linked to ACVR2A and ACVR2B (relation type not given).
- BMP3 is linked to ACVR2B (relation type not given).
- GDF7 activates the complex of BMPR1A + ACVR2A, the complex of BMPR1A + ACVR2B, the complex of BMPR1A + BMPR2, the complex of ACVR2A + BMPR1B, the complex of BMPR1B + ACVR2B and the complex of BMPR2 + BMPR1B.
- BMP15 activates the complex of BMPR2 + BMPR1B.
- 102053683 [CXCL13]/102053856 [CXCL13] activates CXCR5.
- CXCL12 activates CXCR4 and ACKR3.
- CLCF1 activates the complex of CNTFR + LIFR + IL6ST.
- CNTF activates the complex of CNTFR + LIFR + IL6ST.
- LIF activates the complex of LIFR + IL6ST.
- IL18 activates the complex of IL18RAP + IL18R1.
- EDA activates EDAR.
- EDA activates EDA2R.
- NGF activates NGFR.
- GDF10 is linked to the complex of ACVR1B + ACVR2A (relation type not given).
- GDF11 is linked to the complex of TGFBR1 + ACVR2A, the complex of TGFBR1 + ACVR2B, the complex of ACVR1B + ACVR2A and the complex of ACVR1B + ACVR2B (relation type not given).
- 102059582 [IL4] activates IL4R, the complex of IL13RA1 + IL4R and the complex of IL4R + IL13RA2.
- IL17A activates the complex of IL17RA + IL17RC.
- TNFSF11 activates TNFRSF11B and TNFRSF11A.
- TNFSF8 activates TNFRSF8.
- INHBA is linked to the complex of ACVR1B + ACVR2A and the complex of ACVR1B + ACVR2B (relation type not given).
- INHBB is linked to the complex of ACVR1B + ACVR2A, the complex of ACVR1B + ACVR2B, the complex of ACVR1C + ACVR2A and the complex of ACVR1C + ACVR2B (relation type not given).
- GDF1 is linked to the complex of ACVR1B + ACVR2A, the complex of ACVR1B + ACVR2B, the complex of ACVR1C + ACVR2A and the complex of ACVR1C + ACVR2B (relation type not given).
- NODAL is linked to the complex of ACVR1B + ACVR2A, the complex of ACVR1B + ACVR2B, the complex of ACVR1C + ACVR2A and the complex of ACVR1C + ACVR2B (relation type not given).
- MSTN activates the complex of TGFBR1 + ACVR2B and the complex of ACVR1B + ACVR2B.
- BMP5 activates the complex of ACVR2A + ACVR1, the complex of ACVR1 + ACVR2B, the complex of BMPR2 + ACVR1, the complex of BMPR1A + ACVR2A, the complex of BMPR1A + ACVR2B, the complex of BMPR1A + BMPR2, the complex of BMPR1B + ACVR2A, the complex of BMPR1B + ACVR2B and the complex of BMPR2 + BMPR1B.
- BMP6 activates the complex of ACVR2A + ACVR1, the complex of ACVR1 + ACVR2B, the complex of BMPR2 + ACVR1, the complex of BMPR1A + ACVR2A, the complex of BMPR1A + ACVR2B, the complex of BMPR1A + BMPR2, the complex of BMPR1B + ACVR2A, the complex of BMPR1B + ACVR2B and the complex of BMPR2 + BMPR1B.
- BMP7 activates the complex of ACVR2A + ACVR1, the complex of ACVR1 + ACVR2B, the complex of BMPR2 + ACVR1, the complex of BMPR1A + ACVR2A, the complex of BMPR1A + ACVR2B, the complex of BMPR1A + BMPR2, the complex of BMPR1B + ACVR2A, the complex of BMPR1B + ACVR2B and the complex of BMPR2 + BMPR1B.
- 102052578 [BMP8] activates the complex of ACVR2A + ACVR1, the complex of ACVR1 + ACVR2B, the complex of BMPR2 + ACVR1, the complex of BMPR1A + ACVR2A, the complex of BMPR1A + ACVR2B, the complex of BMPR1A + BMPR2, the complex of BMPR1B + ACVR2A, the complex of BMPR1B + ACVR2B and the complex of BMPR2 + BMPR1B.
- 102048403 [XCL] activates XCR1.
- IL10 activates the complex of IL10RB + IL10RA.
- 102051374 [IL17F] activates the complex of IL17RA + IL17RC.
- IL17C activates IL17RE.
- CD40LG activates CD40.
- TNFSF4 activates TNFRSF4.
- GDF9 is linked to the complex of ACVR1B + BMPR2 (relation type not given).
- CCL28 activates CCR10.
- CCL20 activates CCR6.
- CX3CL1 activates CX3CR1.
- GH1 activates GHR.
- PRL/102047707 [PRL] activates PRLR.
- 102051023 [THPO] activates MPL.
- 102051282 [IL20] activates the complex of IL20RA + IL20RB and the complex of IL22RA1 + IL20RB.
- IL22 activates the complex of IL10RB + IL22RA1.
- IL16 activates 102056138 [CD4].
- TNFSF13B activates TNFRSF17, TNFRSF13B and TNFRSF13C.
- AMH is linked to ACVR1 and BMPR1A (relation type not given).
- CSF3 activates CSF3R.
- LEP activates LEPR.
- 102053225 [IFNL2_3] activates the complex of IL10RB + IFNLR1.
- IL34 activates CSF1R.
- CSF1 activates CSF1R.

Genes:
- IL33R (102045713): interleukin-1 receptor-like 1 isoform X1 [K05171]
- IL17RC (102045730): LOW QUALITY PROTEIN: interleukin-17 receptor C [K05166]
- BMPR1A (102045945): bone morphogenetic protein receptor type-1A [K04673; EC 2.7.11.30]
- BMP7 (102045996): bone morphogenetic protein 7 [K16621]
- ACVR1B (102046018): LOW QUALITY PROTEIN: activin receptor type-1B [K13567; EC 2.7.11.30]
- 102046032: C-C motif chemokine 4 homolog [K12964]
- ACVRL1 (102046188): serine/threonine-protein kinase receptor R3 [K13594; EC 2.7.11.30]
- 102046204: C-C motif chemokine 4-like [K12964]
- 102046369: C-C motif chemokine 5-like [K12499]
- BMPR2 (102046415): bone morphogenetic protein receptor type-2 isoform X1 [K04671; EC 2.7.11.30]
- GDF1 (102046556): embryonic growth/differentiation factor 1 [K05495]
- IL34 (102046734): interleukin-34 [K22633]
- FASLG (102046752): tumor necrosis factor ligand superfamily member 6 [K04389]
- IL12B (102046968): interleukin-12 subunit beta [K05425]
- TNFRSF4 (102047170): tumor necrosis factor receptor superfamily member 4 isoform X1 [K05142]
- BMP4 (102047171): bone morphogenetic protein 4 isoform X2 [K04662]
- TNFRSF13C (102047185): tumor necrosis factor receptor superfamily member 13C [K05151]
- IFNLR1 (102047265): interferon lambda receptor 1 [K05140]
- IL16 (102047279): pro-interleukin-16 [K22628]
- NODAL (102047345): nodal homolog [K04666]
- EDA (102047473): ectodysplasin-A [K05480]
- IL6 (102047657): interleukin-6 [K05405]
- IFNG (102047662): interferon gamma [K04687]
- IL12A (102047690): interleukin-12 subunit alpha [K05406]
- TNFSF10 (102047699): tumor necrosis factor ligand superfamily member 10 isoform X1 [K04721]
- 102047707: prolactin-like [K05439]
- IL15 (102047745): interleukin-15 isoform X3 [K05433]
- TGFB2 (102047778): transforming growth factor beta-2 proprotein [K13376]
- EDAR (102047797): tumor necrosis factor receptor superfamily member EDAR isoform X1 [K05162]
- BMP5 (102047809): bone morphogenetic protein 5 isoform X1 [K04663]
- IL22 (102047829): interleukin-22 [K05445]
- GDF2 (102047882): LOW QUALITY PROTEIN: growth/differentiation factor 2 [K05503]
- PRLR (102047942): prolactin receptor isoform X1 [K05081]
- IL13RA1 (102048009): interleukin-13 receptor subunit alpha-1 [K05076]
- MPL (102048246): thrombopoietin receptor [K05082]
- 102048403: LOW QUALITY PROTEIN: lymphotactin-like [K05507]
- IFNGR1 (102048414): LOW QUALITY PROTEIN: interferon gamma receptor 1 [K05132]
- ACVR2B (102048434): activin receptor type-2B [K13596; EC 2.7.11.30]
- 102048632: TGF-beta receptor type-2-like [K04388; EC 2.7.11.30]
- FAS (102048640): tumor necrosis factor receptor superfamily member 6 [K04390]
- BMP2 (102048793): bone morphogenetic protein 2 [K21283]
- CXCL12 (102048813): stromal cell-derived factor 1 [K10031]
- IL11RA (102048823): interleukin-11 receptor subunit alpha isoform X3 [K05056]
- CCR6 (102048906): C-C chemokine receptor type 6 [K04181]
- 102048973: C-C motif chemokine 4-like [K12964]
- EBI3 (102048997): interleukin-27 subunit beta isoform X2 [K24476]
- CCL19 (102049000): C-C motif chemokine 19 [K05512]
- LEPR (102049003): leptin receptor isoform X8 [K05062]
- GDF9 (102049070): growth/differentiation factor 9 [K22673]
- GDF5 (102049106): growth/differentiation factor 5 [K04664]
- CCL21 (102049176): C-C motif chemokine 21 [K16062]
- IL13RA2 (102049228): interleukin-13 receptor subunit alpha-2 [K05077]
- 102049358: C-C motif chemokine 7-like [K05509]
- CCR10 (102049472): C-C chemokine receptor type 10 [K04185]
- LIFR (102049561): leukemia inhibitory factor receptor [K05058]
- 102049613: LOW QUALITY PROTEIN: C-C chemokine receptor type 8-like [K04183]
- OSMR (102049736): oncostatin-M-specific receptor subunit beta [K05057]
- 102049741: uncharacterized protein LOC102049741 [K05068]
- TNFRSF17 (102049775): tumor necrosis factor receptor superfamily member 17 [K05153]
- CCR9 (102049789): C-C chemokine receptor type 9 [K04184]
- GHR (102049860): growth hormone receptor isoform X3 [K05080]
- BMP15 (102049975): bone morphogenetic protein 15 [K05498]
- IL6R (102050149): interleukin-6 receptor subunit alpha [K05055]
- GH1 (102050341): somatotropin [K05438]
- ACKR3 (102050446): atypical chemokine receptor 3 [K04304]
- TNFSF13B (102050580): tumor necrosis factor ligand superfamily member 13B [K05476]
- TNFSF11 (102050665): tumor necrosis factor ligand superfamily member 11 [K05473]
- 102050671: bone morphogenetic protein 2-like [K21283]
- 102050776: interleukin-1 receptor antagonist protein [K04519]
- GDF7 (102050985): LOW QUALITY PROTEIN: growth/differentiation factor 7 [K20013]
- 102051023: erythropoietin isoform X2 [K06854]
- IL10 (102051109): interleukin-10 [K05443]
- INHBB (102051174): LOW QUALITY PROTEIN: inhibin beta B chain [K22687]
- IL31RA (102051181): interleukin-31 receptor subunit alpha isoform X1 [K22630]
- 102051282: interleukin-20 [K22667]
- IL12RB1 (102051332): LOW QUALITY PROTEIN: interleukin-12 receptor subunit beta-1 [K05063]
- IL17C (102051343): interleukin-17C [K05491]
- IL6ST (102051353): interleukin-6 receptor subunit beta isoform X1 [K05060]
- 102051374: interleukin-17F [K05494]
- CX3CL1 (102051397): nucleoporin NSP1 [K05508]
- IL17A (102051544): interleukin-17A [K05489]
- CCL17 (102051566): LOW QUALITY PROTEIN: C-C motif chemokine 17 [K21083]
- 102051634: interleukin-8 [K10030]
- PRL (102051915): prolactin [K05439]
- IL2RG (102052025): cytokine receptor common subunit gamma [K05070]
- GDF10 (102052126): growth/differentiation factor 10 [K22674]
- BMP3 (102052415): bone morphogenetic protein 3 [K05496]
- 102052578: bone morphogenetic protein 8A [K16622]
- ACVR1C (102052691): activin receptor type-1C isoform X1 [K13568; EC 2.7.11.30]
- 102052757: inhibin beta C chain-like [K22688]
- CLCF1 (102052830): cardiotrophin-like cytokine factor 1 [K05421]
- IL12RB2 (102052886): interleukin-12 receptor subunit beta-2 [K05064]
- CSF1R (102052893): macrophage colony-stimulating factor 1 receptor [K05090; EC 2.7.10.1]
- AMH (102052925): muellerian-inhibiting factor [K04665]
- 102052930: inhibin beta C chain-like [K22688]
- IL7R (102052979): interleukin-7 receptor subunit alpha isoform X1 [K05072]
- ACVR1 (102053092): activin receptor type-1 isoform X1 [K04675; EC 2.7.11.30]
- 102053169: tumor necrosis factor receptor superfamily member 10A [K04722]
- 102053209: C-C chemokine receptor type 5-like [K04180]
- RELL2 (102053215): RELT-like protein 2 isoform X1 [K26541]
- 102053225: interferon lambda-3-like [K22669]
- ACVR2A (102053325): activin receptor type-2A isoform X2 [K04670; EC 2.7.11.30]
- TNFRSF13B (102053336): tumor necrosis factor receptor superfamily member 13B [K05150]
- 102053362: C-X-C chemokine receptor type 2-like [K05050]
- RELT (102053376): tumor necrosis factor receptor superfamily member 19L [K05156]
- IL20RB (102053457): interleukin-20 receptor subunit beta [K05137]
- IL17B (102053466): interleukin-17B [K05490]
- TGFBR2 (102053489): TGF-beta receptor type-2 [K04388; EC 2.7.11.30]
- MSTN (102053581): growth/differentiation factor 8 [K05497]
- 102053683: C-X-C motif chemokine 13 [K10032]
- TNFRSF18 (102053690): tumor necrosis factor receptor superfamily member 18 isoform X1 [K05154]
- GDF6 (102053724): growth/differentiation factor 6 [K20012]
- 102053856: C-X-C motif chemokine 2-like [K10032]
- TNFRSF11A (102053918): tumor necrosis factor receptor superfamily member 11A [K05147]
- CCR7 (102053988): C-C chemokine receptor type 7 [K04182]
- BMPR1B (102054291): bone morphogenetic protein receptor type-1B [K13578; EC 2.7.11.30]
- TNFRSF11B (102054375): tumor necrosis factor receptor superfamily member 11B [K05148]
- IL17RA (102054400): interleukin-17 receptor A isoform X1 [K05164]
- IL18 (102054449): interleukin-18 [K05482]
- TNFRSF6B (102054469): tumor necrosis factor receptor superfamily member 6B isoform X1 [K05143]
- LIF (102054470): leukemia inhibitory factor [K05419]
- NGFR (102054509): tumor necrosis factor receptor superfamily member 16 isoform X1 [K02583]
- IFNGR2 (102054741): interferon gamma receptor 2 [K05133]
- TNFRSF21 (102054800): tumor necrosis factor receptor superfamily member 21 isoform X2 [K05157]
- IFNAR1 (102054913): interferon alpha/beta receptor 1 [K05130]
- TGFBR1 (102055038): TGF-beta receptor type-1 [K04674; EC 2.7.11.30]
- IL10RB (102055084): interleukin-10 receptor subunit beta [K05135]
- 102055105: interleukin-1 receptor type 1-like isoform X1 [K05172]
- IFNAR2 (102055258): interferon alpha/beta receptor 2 [K05131]
- IL18R1 (102055279): interleukin-18 receptor 1 [K05173]
- IL22RA1 (102055349): interleukin-22 receptor subunit alpha-1 [K05138]
- CXCR4 (102055350): C-X-C chemokine receptor type 4 [K04189]
- RELL1 (102055356): RELT-like protein 1 [K26541]
- IL23A (102055360): interleukin-23 subunit alpha [K05426]
- CCL20 (102055386): C-C motif chemokine 20 [K14625]
- TGFB3 (102055453): transforming growth factor beta-3 proprotein [K13377]
- IL18RAP (102055457): LOW QUALITY PROTEIN: interleukin-18 receptor accessory protein [K05174]
- NGF (102055637): beta-nerve growth factor [K02582]
- IL5RA (102055672): LOW QUALITY PROTEIN: interleukin-5 receptor subunit alpha [K05067]
- BMP10 (102056039): bone morphogenetic protein 10 [K22670]
- 102056138: T-cell surface glycoprotein CD4 [K06454]
- TNFRSF19 (102056177): tumor necrosis factor receptor superfamily member 19 isoform X1 [K05155]
- CSF3 (102056382): granulocyte colony-stimulating factor [K05423]
- TNFSF8 (102056445): tumor necrosis factor ligand superfamily member 8 [K05471]
- IL20RA (102056524): interleukin-20 receptor subunit alpha isoform X1 [K05136]
- TNFSF15 (102056618): tumor necrosis factor ligand superfamily member 15 [K05478]
- INHA (102056731): inhibin alpha chain [K05500]
- BMP6 (102056819): bone morphogenetic protein 6 [K16620]
- 102056940: interleukin-8-like [K10030]
- CSF1 (102056981): LOW QUALITY PROTEIN: macrophage colony-stimulating factor 1 [K05453]
- ACKR4 (102057089): atypical chemokine receptor 4 [K04186]
- IL10RA (102057173): interleukin-10 receptor subunit alpha [K05134]
- 102057300: granulocyte-macrophage colony-stimulating factor receptor subunit alpha-like isoform X1 [K05066]
- EDA2R (102057310): tumor necrosis factor receptor superfamily member 27 [K05163]
- 102057469: granulocyte-macrophage colony-stimulating factor receptor subunit alpha-like isoform X1 [K05066]
- GDF11 (102057560): growth/differentiation factor 11 [K22679]
- CRLF2 (102057636): cytokine receptor-like factor 2 isoform X1 [K05078]
- TNFRSF1A (102057894): tumor necrosis factor receptor superfamily member 1A [K03158]
- CNTF (102057935): ciliary neurotrophic factor [K05420]
- 102058061: C-C chemokine receptor type 5-like [K04180]
- 102058084: interleukin-36 receptor antagonist protein-like [K05481]
- CSF2RB (102058116): LOW QUALITY PROTEIN: cytokine receptor common subunit beta [K04738]
- CNTFR (102058144): ciliary neurotrophic factor receptor subunit alpha isoform X1 [K05059]
- INHBA (102058179): inhibin beta A chain [K04667]
- 102058232: C-C chemokine receptor type 2 [K04180]
- XCR1 (102058400): chemokine XC receptor 1 [K04193]
- TNFRSF8 (102058541): tumor necrosis factor receptor superfamily member 8 isoform X1 [K05145]
- TNFRSF1B (102058714): tumor necrosis factor receptor superfamily member 1B [K05141]
- IL2RB (102058748): interleukin-2 receptor subunit beta [K05069]
- 102058923: C-C chemokine receptor type 4 [K04179]
- CX3CR1 (102059090): CX3C chemokine receptor 1 [K04192]
- 102059260: C-C chemokine receptor type 8-like [K04183]
- CD40LG (102059509): CD40 ligand [K03161]
- CXCL14 (102059533): C-X-C motif chemokine 14 [K10033]
- 102059582: interleukin-4 [K05430]
- 102059593: interferon omega-1 [K05414]
- CXCR6 (102059601): C-X-C chemokine receptor type 6 [K04191]
- IL21R (102059759): interleukin-21 receptor isoform X1 [K05075]
- IL4R (102059925): interleukin-4 receptor subunit alpha isoform X1 [K05071]
- IL1RAP (102059926): interleukin-1 receptor accessory protein isoform X1 [K04723]
- IL1R2 (102059985): interleukin-1 receptor type 2 [K04387]
- CD40 (102059987): tumor necrosis factor receptor superfamily member 5 [K03160]
- GDF15 (102060042): growth/differentiation factor 15 [K05504]
- 102060155: interleukin-1 receptor type 1 isoform X1 [K04386]
- CXCR5 (102060188): C-X-C chemokine receptor type 5 [K04190]
- CSF3R (106630793): granulocyte colony-stimulating factor receptor [K05061]
- 106630798: LOW QUALITY PROTEIN: interleukin-9 receptor-like [K05073]
- IL15RA (106630898): interleukin-15 receptor subunit alpha [K05074]
- TNFSF4 (106630936): tumor necrosis factor ligand superfamily member 4 [K05469]
- TNFRSF14 (106631073): tumor necrosis factor receptor superfamily member 14 [K05152]
- IL23R (106631115): interleukin-23 receptor isoform X1 [K05065]
- 106631140: granulocyte-macrophage colony-stimulating factor receptor subunit alpha-like isoform X1 [K05066]
- LEP (106631443): leptin [K05424]
- 106631726: bone morphogenetic protein 2-like [K21283]
- CCL28 (114014285): C-C motif chemokine 28 [K05513]
- TNFRSF9 (114015476): tumor necrosis factor receptor superfamily member 9 [K05146]
- IL17RE (114016185): interleukin-17 receptor E [K05168]
- 114016258: uncharacterized protein LOC114016258 [K05432]
- IFNK (114016448): interferon kappa [K05414]
- IL7 (114017616): uncharacterized protein LOC114017616 isoform X1 [K05431]

The pathway described above: Cytokine-cytokine receptor interaction - Falco cherrug (Saker falcon)
KEGG pathway fch04060
Class: Environmental Information Processing > Signaling molecules and interaction

Cytokines are soluble extracellular proteins or glycoproteins that are crucial intercellular regulators and mobilizers of cells engaged in innate as well as adaptive inflammatory host defenses, cell growth, differentiation, cell death, angiogenesis, and development and repair processes aimed at the restoration of homeostasis. Cytokines are released by various cells in the body, usually in response to an activating stimulus, and they induce responses through binding to specific receptors on the cell surface of target cells. Cytokines can be grouped by structure into different families and their receptors can likewise be grouped.
